A KEGG organism pathway
Organism: Ensifer sp. PDNC004 (Prokaryotes > Bacteria > Alphaproteobacteria > Ensifer)
The steps and any description are KEGG's general ones. This genome's genes are matched to them by orthology.

[Reaction sequence 1]
1. D-Glucose 1-phosphate => dTDP-glucose. dTTP + D-Glucose 1-phosphate <=> Diphosphate + dTDP-glucose (R02328, EC 2.7.7.24). Catalysed by glucose-1-phosphate thymidylyltransferase: rfbA (JVX98_07710).
2. dTDP-glucose => dTDP-4-oxo-6-deoxy-D-glucose. dTDP-glucose <=> dTDP-4-oxo-6-deoxy-D-glucose + H2O (R06513, EC 4.2.1.46). Catalysed by dTDP-glucose 4,6-dehydratase: rfbB (JVX98_07720).
3. dTDP-4-oxo-6-deoxy-D-glucose <=> dTDP-4-dehydro-beta-L-rhamnose (R06514, EC 5.1.3.13). Catalysed by dTDP-4-dehydrorhamnose 3,5-epimerase: rfbC (JVX98_07725), rfbC (JVX98_27040).
4. dTDP-4-dehydro-beta-L-rhamnose => dTDP-L-rhamnose. dTDP-L-rhamnose + NADP+ <=> dTDP-4-dehydro-beta-L-rhamnose + NADPH + H+ (R02777, EC 1.1.1.133). Catalysed by dTDP-4-dehydrorhamnose reductase: rfbD (JVX98_07715).

[Compounds on the reference map, across all species]
D-Glucose 1-phosphate; dTDP-4-dehydro-beta-L-rhamnose; dTDP-glucose; dTDP-6-deoxy-beta-L-talose; dTDP-L-rhamnose; dTDP-4-amino-4,6-dideoxy-D-glucose; dTDP-D-glucuronate; dTDP-3,4-dioxo-2,6-dideoxy-D-glucose; dTDP-D-fucose; dTDP-4-dimethylamino-4,6-dideoxy-5-C-methyl-D-allose; dTDP-4-oxo-5-C-methyl-L-rhamnose; dTDP-4-amino-4,6-dideoxy-5-C-methyl-D-allose; dTDP-4-oxo-6-deoxy-D-glucose; dTDP-3-oxo-6-deoxy-D-glucose; dTDP-3-oxo-4,6-dideoxy-D-glucose; dTDP-3-amino-3,4,6-trideoxy-D-glucose; dTDP-D-desosamine; dTDP-6-deoxy-D-allose; dTDP-3-methyl-4-oxo-2,6-dideoxy-L-allose; dTDP-L-mycarose; Maltol; dTDP-L-megosamine; dTDP-L-olivose; dTDP-L-oleandrose; dTDP-4-oxo-2,6-dideoxy-D-glucose; dTDP-3-amino-3,6-dideoxy-D-glucose; dTDP-4-oxo-6-deoxy-D-allose; dTDP-4-oxo-2,6-dideoxy-L-mannose; dTDP-4-oxo-2,6-dideoxy-D-allose; dTDP-D-mycaminose; dTDP-3-amino-2,3,6-trideoxy-4-keto-D-glucose; dTDP-5-dimethyl-L-lyxose; dTDP-3-oxo-2,6-dideoxy-D-glucose; dTDP-2,6-dideoxy-D-kanosamine; dTDP-D-angolosamine; dTDP-4-oxo-2,3,6-trideoxy-D-glucose; dTDP-4-amino-2,3,4,6-tetradeoxy-D-glucose; dTDP-D-forosamine; dTDP-3-methyl-4-oxo-2,6-dideoxy-D-glucose; dTDP-3-amino-3,6-dideoxy-alpha-D-galactopyranose; dTDP-3-dimethylamino-3,6-dideoxy-alpha-D-galactopyranose; dTDP-3-dehydro-6-deoxy-alpha-D-galactopyranose; dTDP-3-acetamido-3,6-dideoxy-alpha-D-galactopyranose; dTDP-alpha-D-fucofuranose; dTDP-3-O-methyl-4-oxo-2,6-dideoxy-L-mannose; dTDP-3-N,N-dimethylamino-2,3,6-trideoxy-4-keto-D-glucose; dTDP-3-N,N-dimethylamino-4-oxo-2,3,6-trideoxy-L-allose; dTDP-4-hydroxyamino-4,6-dideoxy-alpha-D-glucose; dTDP-4-deoxy-4-thio-alpha-D-digitoxose; dTDP-3-O-methyl-beta-L-rhamnose; dTDP-4-oxo-alpha-D-xylose; dTDP-4-oxo-2-deoxy-alpha-D-pentos-2-ene; dTDP-4-oxo-2-deoxy-beta-L-xylose; dTDP-4-amino-2,4-dideoxy-beta-L-xylose; dTDP-4-methylamino-2,4-dideoxy-beta-L-xylose; dTDP-4-ethylamino-3-O-methyl-2,4-dideoxy-L-threo-pentopyranose; dTDP-3-methyl-4-oxo-alpha-D-ribopyranose; dTDP-madurosamine

This pathway is Polyketide sugar unit biosynthesis - Ensifer sp. PDNC004.
KEGG pathway enp00523
Class: Metabolism > Metabolism of terpenoids and polyketides

[Modules complete in this genome]
* dTDP-L-Rha biosynthesis, Glc-1P => dTDP-L-Rha (M00793)

[Related pathways]
* Novobiocin biosynthesis; Amino sugar and nucleotide sugar metabolism; Streptomycin biosynthesis
